Organism: Paraburkholderia megapolitana. Proteins placed by automatic annotation (unreviewed entries).

Member: cysteine desulfurase (EC 2.8.1.7). Genes: iscS (SAMN05192543_105435, A0A1I3NM64)
  (sulfur carrier)-H + L-cysteine = (sulfur carrier)-SH + L-alanine [RHEA:43892]

Pathway: iron-sulfur cluster biosynthesis (cofactor biosynthesis) in Paraburkholderia megapolitana.
